# Carbon fixation pathways in prokaryotes - Clostridium saccharolyticum WM1
KEGG pathway csh00720
Organism: Clostridium saccharolyticum WM1 (Prokaryotes > Bacteria > Clostridia > Lacrimispora)
Projected from a reference pathway through KEGG orthologs, so not all of it need apply to this organism.
Class: Metabolism > Energy metabolism

Phosphate acetyltransferase-acetate kinase pathway, acetyl-CoA => acetate (module M00579, complete in this genome)
1. Acetyl-CoA <=> Acetyl phosphate. Acetyl-CoA + Orthophosphate <=> CoA + Acetyl phosphate (R00230, EC 2.3.1.8). Catalysed by phosphate acetyltransferase: Closa_1864; putative phosphotransacetylase: Closa_1824.
2. Acetyl phosphate <=> Acetate. ATP + Acetate <=> ADP + Acetyl phosphate (R00315, EC 2.7.2.1). Catalysed by acetate kinase: Closa_1894.

Reductive acetyl-CoA pathway (Wood-Ljungdahl pathway) (module M00377, partly present)
1. CO2 => CO. CO + H2O + 2 Oxidized ferredoxin <=> CO2 + 2 Reduced ferredoxin + 2 H+ (R07157, EC 1.2.7.4). Catalysed by anaerobic carbon-monoxide dehydrogenase catalytic subunit: Closa_0921.
2. From the substrate of step 1: CO2 => Formate. Reaction R00134 or R12754. No gene is listed for this step.
3. Formate + Tetrahydrofolate => 10-Formyltetrahydrofolate. Tetrahydrofolate + Formate + ATP <=> ADP + Orthophosphate + 10-Formyltetrahydrofolate (R00943, EC 6.3.4.3). Catalysed by formate--tetrahydrofolate ligase: Closa_1135, Closa_2130.
4. 10-Formyltetrahydrofolate => 5,10-Methenyltetrahydrofolate. 5,10-Methenyltetrahydrofolate + H2O <=> 10-Formyltetrahydrofolate + H+ (R01655, EC 3.5.4.9). Catalysed by methylenetetrahydrofolate dehydrogenase (NADP+) / methenyltetrahydrofolate cyclohydrolase: Closa_1136, Closa_3268; methenyltetrahydrofolate cyclohydrolase: Closa_1137, Closa_3269.
5. 5,10-Methenyltetrahydrofolate => 5,10-Methylenetetrahydrofolate. 5,10-Methylenetetrahydrofolate + NADP+ <=> 5,10-Methenyltetrahydrofolate + NADPH (R01220, EC 1.5.1.5). Catalysed by methylenetetrahydrofolate dehydrogenase (NADP+) / methenyltetrahydrofolate cyclohydrolase: Closa_1136, Closa_3268.
6. 5,10-Methylenetetrahydrofolate => 5-Methyltetrahydrofolate. 5-Methyltetrahydrofolate + NAD+ <=> 5,10-Methylenetetrahydrofolate + NADH + H+ (R07168, EC 1.5.1.54). Catalysed by methylenetetrahydrofolate reductase (NADH): Closa_2454.
7. CO + 5-Methyltetrahydrofolate => Tetrahydrofolate + Acetyl-CoA. Reaction R02289 then R08433 or R10243. No gene is listed for this step.

Further reactions
  Acetyl-CoA => Malonyl-CoA. ATP + Acetyl-CoA + HCO3- <=> ADP + Orthophosphate + Malonyl-CoA (R00742, EC 6.4.1.2). Catalysed by acetyl-CoA carboxylase, biotin carboxylase subunit: Closa_0038; acetyl-CoA carboxylase biotin carboxyl carrier protein: Closa_0036.
  Fumarate <=> (S)-Malate. (S)-Malate <=> Fumarate + H2O (R01082, EC 4.2.1.2). Catalysed by fumarate hydratase subunit alpha: Closa_0014; fumarate hydratase subunit beta: Closa_0015.
  Acetyl-CoA => Pyruvate. 2 Reduced ferredoxin + Acetyl-CoA + CO2 + 2 H+ <=> 2 Oxidized ferredoxin + Pyruvate + CoA (R01196, EC 1.2.7.1). Catalysed by pyruvate-ferredoxin/flavodoxin oxidoreductase: Closa_1699.
  Acetyl-CoA => Pyruvate. Pyruvate + CoA + Oxidized flavodoxin <=> Acetyl-CoA + CO2 + Reduced flavodoxin (R10866, EC 1.2.8.1). Catalysed by pyruvate-ferredoxin/flavodoxin oxidoreductase: Closa_1699.
  Pyruvate => Phosphoenolpyruvate. ATP + Pyruvate + Orthophosphate <=> AMP + Phosphoenolpyruvate + Diphosphate (R00206, EC 2.7.9.1). Catalysed by pyruvate, orthophosphate dikinase: Closa_0915.
  2-Oxoglutarate => Isocitrate. Isocitrate + NADP+ <=> 2-Oxoglutarate + CO2 + NADPH + H+ (R00267, EC 1.1.1.42). Catalysed by isocitrate dehydrogenase: Closa_3348.
  Isocitrate => cis-Aconitate. Isocitrate <=> cis-Aconitate + H2O (R01900, EC 4.2.1.3). Catalysed by aconitate hydratase: Closa_2134.
  cis-Aconitate => Citrate. Citrate <=> cis-Aconitate + H2O (R01325, EC 4.2.1.3). Catalysed by aconitate hydratase: Closa_2134.
  Fumarate <=> Succinate. Fumarate + Coenzyme M + Coenzyme B <=> Succinate + Coenzyme M 7-mercaptoheptanoylthreonine-phosphate heterodisulfide (R10660, EC 1.3.4.1). Catalysed by fumarate reductase (CoM/CoB) subunit B: Closa_1173.

Modules complete in this genome
  Phosphate acetyltransferase-acetate kinase pathway, acetyl-CoA => acetate (M00579)
